beta-Lactam resistance - Pseudarthrobacter phenanthrenivorans
KEGG pathway apn01501
Organism: Pseudarthrobacter phenanthrenivorans (Prokaryotes > Bacteria > Actinomycetota > Pseudarthrobacter)
Derived from the reference map by orthology, which does not show that the pathway is active here.
Class: Human Diseases > Drug resistance: antimicrobial

Interactions and regulation (reference wiring, genes placed by orthology):
- beta-Lactam antibiotics inhibits Asphe3_15460 [ftsI].
- beta-Lactam antibiotics indirectly activates Asphe3_26820 [oppA] group (Asphe3_26820 [oppA], Asphe3_26810 [oppB], Asphe3_26800 [oppC], Asphe3_26790 [oppF]).
- beta-Lactam antibiotics activates Asphe3_15960 [blaR1].
- Asphe3_15960 [blaR1] inhibits Asphe3_15970 [blaI].
- Asphe3_26820 [oppA] group indirectly activates Asphe3_06880 [nagZ]/Asphe3_27340 [nagZ].
- Asphe3_06880 [nagZ]/Asphe3_27340 [nagZ] indirectly inhibits Asphe3_15970 [blaI].

Genes:
- Asphe3_06880: carbohydrate kinase, thermoresistant glucokinase family [K01207; EC 3.2.1.52]
- Asphe3_27340: beta-glucosidase-like glycosyl hydrolase [K01207; EC 3.2.1.52]
- Asphe3_26820: ABC-type oligopeptide transport system, periplasmic component [K15580]
- Asphe3_26810: ABC-type dipeptide/oligopeptide/nickel transport system, permease component [K15581]
- Asphe3_26800: ABC-type dipeptide/oligopeptide/nickel transport system, permease component [K15582]
- Asphe3_26790: ATPase component of various ABC-type transport systems with duplicated ATPase domain [K10823]
- Asphe3_15960: Zn-dependent protease with chaperone function [K02172]
- Asphe3_15970: putative transcriptional regulator [K02171]
- Asphe3_15460: cell division protein FtsI/penicillin-binding protein 2 [K03587; EC 3.4.16.4]
